Organism: Aegilops tauschii
Source: MapMan bin assignment (PLAZA 5.0)

Poly(A) polymerase activity (13):
AET1Gv20544700, AET2Gv20138500, AET2Gv20190300, AET2Gv20729100, AET2Gv20729400, AET2Gv20999200, AET3Gv20010100, AET4Gv20140400, AET5Gv20244100, AET6Gv20468200, AET6Gv20780900, AET7Gv20461100, AET7Gv20906200

Cleavage and Specificity Factor (CPSF) complex (12):
AET5Gv21052200, AET3Gv20629000, AET2Gv20112100, AET6Gv20663800, AET2Gv20157200, AET5Gv20683900, AET7Gv21131400, AET5Gv21232500, AET5Gv20833700, AET4Gv20117900, AET5Gv20332400, AET5Gv20498700

Cleavage Stimulatory Factor (CstF) complex (4):
AET1Gv20803600, AET3Gv20163700, AET4Gv20194900, AET5Gv20911800

Cleavage Factor I (CF-Im) complex (4):
AET2Gv21257600, AET7Gv20817300, AET1Gv20851600, AET5Gv20594500

Cleavage Factor II (CF-IIm) complex (3):
AET0Gv20155600, AET4Gv20016900, AET6Gv20459900

MapMan bin: RNA processing > RNA 3'-end processing > mRNA polyadenylation
Identifier: 16.3.1
Parent bin: RNA processing > RNA 3'-end processing
Child terms with annotated genes: RNA processing > RNA 3'-end processing > mRNA polyadenylation > poly(A) RNA polymerase activity (13); RNA processing > RNA 3'-end processing > mRNA polyadenylation > Cleavage and Polyadenylation Specificity Factor (CPSF) complex (12); RNA processing > RNA 3'-end processing > mRNA polyadenylation > Cleavage Stimulatory Factor (CstF) complex (4); RNA processing > RNA 3'-end processing > mRNA polyadenylation > Cleavage Factor I (CF-Im) complex (4); RNA processing > RNA 3'-end processing > mRNA polyadenylation > Cleavage Factor II (CF-IIm) complex (3)
